D-ribose degradation in Acetobacter oeni

Class: Carbohydrate metabolism. Proteins placed by automatic annotation (unreviewed entries).

Sub-pathway: D-ribose 5-phosphate from beta-D-ribopyranose
Step 2 of 2: ribokinase (EC 2.7.1.15). Genes: rbsK (AOE01nite_15780, A0A511XK83)
  D-ribose + ATP = D-ribose 5-phosphate + ADP + H(+) [RHEA:13697]
